AGORA2 Paeniclostridium sordellii SSCC18838: Respiration
Organism: Paeniclostridium sordellii SSCC18838
6 reactions and 9 genes.
Reactions are grouped by the subsystem they have in other AGORA2 strains.

1. ATP synthase (four protons for one ATP) (ATPS4), EC 3.6.3.14
   ADP [cytoplasm] + 4 H+ [extracellular] + phosphate [cytoplasm] → ATP [cytoplasm] + H2O [cytoplasm] + 3 H+ [cytoplasm]
   Genes: Paeniclostridium_sordellii_SSCC18838__.RAST.CDS.3300 and unknown gene and Paeniclostridium_sordellii_SSCC18838__.RAST.CDS.3292 and Paeniclostridium_sordellii_SSCC18838__.RAST.CDS.3298 and unknown genes and Paeniclostridium_sordellii_SSCC18838__.RAST.CDS.3296 and Paeniclostridium_sordellii_SSCC18838__.RAST.CDS.3297 and Paeniclostridium_sordellii_SSCC18838__.RAST.CDS.3299
   MetaNetX MNXR81785

2. cytochrome oxidase bd (ubiquinol-8: 2 protons) (CYTBD), EC 1.10.3.14
   2 H+ [cytoplasm] + 0.5 O2 [cytoplasm] + Ubiquinol-8 [cytoplasm] → H2O [cytoplasm] + 2 H+ [extracellular] + Ubiquinone-8 [cytoplasm]
   Genes: unknown genes and Paeniclostridium_sordellii_SSCC18838__.RAST.CDS.883 and unknown gene
   MetaNetX MNXR55178

3. hydrogen:ferredoxin oxidoreductase (HYD4), EC 1.12.7.2
   Reduced ferredoxin → Oxidized ferredoxin + Hydrogen  (cytoplasm)

4. NADH dehydrogenase (menaquinone-8 & 0 protons) (NADH10), EC 1.6.5.3
   H+ + Menaquinone 8 + NADH → Menaquinol 8 + NAD+  (cytoplasm)
   Genes: Paeniclostridium_sordellii_SSCC18838__.RAST.CDS.189 or Paeniclostridium_sordellii_SSCC18838__.RAST.CDS.2178
   MetaNetX MNXR83428

5. NADH dehydrogenase (ubiquinone-8 ) (NADH5), EC 1.6.5.3
   H+ + NADH + Ubiquinone-8 → NAD+ + Ubiquinol-8  (cytoplasm)
   Genes: Paeniclostridium_sordellii_SSCC18838__.RAST.CDS.189 or Paeniclostridium_sordellii_SSCC18838__.RAST.CDS.2178
   MetaNetX MNXR83430

6. NADH dehydrogenase (demethylmenaquinone-8 & 0 protons) (NADH9), EC 1.6.5.3
   2-Demethylmenaquinone 8 + H+ + NADH → 2-Demethylmenaquinol 8 + NAD+  (cytoplasm)
   Genes: Paeniclostridium_sordellii_SSCC18838__.RAST.CDS.189 or Paeniclostridium_sordellii_SSCC18838__.RAST.CDS.2178
   MetaNetX MNXR26765